CDP-diacylglycerol biosynthesis in Bradyrhizobium erythrophlei

Class: Phospholipid metabolism. Proteins placed by automatic annotation (unreviewed entries).

Sub-pathway: CDP-diacylglycerol from sn-glycerol 3-phosphate
Step 3 of 3: phosphatidate cytidylyltransferase (EC 2.7.7.41). Genes: SAMN05444170_6503 (A0A1M7USM7)
  a 1,2-diacyl-sn-glycero-3-phosphate + CTP + H(+) = a CDP-1,2-diacyl-sn-glycerol + diphosphate [RHEA:16229]
